# Chromatin organisation > DNA methylation > RNA-directed DNA methylation (RdDM) pathway > downstream SUVH-DNAJ methylation reader complex > chaperone component DNAJ1/2

Organism: Chenopodium quinoa
Source: MapMan bin assignment (MapMan store resource 546)

Genes assigned to this bin (3):
- aur62012890-ra
- aur62027114-ra
- aur62027880-ra

Identifier: 12.5.1.16.2
Parent bin: Chromatin organisation > DNA methylation > RNA-directed DNA methylation (RdDM) pathway > downstream SUVH-DNAJ methylation reader complex
